MapMan bin: Vesicle trafficking > post-Golgi trafficking > vesicle tethering > RAB-GTPase activities > E-class RAB GTPase
Species: Capsicum annuum
Database: MapMan bin assignment (PLAZA 5.0)
Identifier: 22.3.4.1.5
Parent bin: Vesicle trafficking > post-Golgi trafficking > vesicle tethering > RAB-GTPase activities

Genes assigned to this bin (4):
CAN.G501.11, CAN.G762.5, CAN.G786.26, CAN.G807.1
